LIM
Glycine max, PlantGSEA

LIM Transcription Factor Gene Family

Genes (42):
Glyma01g33940, Glyma01g38640, Glyma01g43630, Glyma02g06720, Glyma02g41920, Glyma02g42100, Glyma03g01590, Glyma03g25050, Glyma04g04880, Glyma04g35060, Glyma05g01870, Glyma05g38000, Glyma06g04980, Glyma06g19680, Glyma07g08020, Glyma08g01580, Glyma08g37260, Glyma09g39740, Glyma10g12890, Glyma10g40270, Glyma11g01840, Glyma11g06650, Glyma11g34560, Glyma11g34830, Glyma12g19010,
Glyma14g06800, Glyma14g07060, Glyma14g08450, Glyma14g09880, Glyma14g12350, Glyma15g35670, Glyma16g25750, Glyma17g10030, Glyma17g35290, Glyma17g36620, Glyma18g03490, Glyma18g03810, Glyma18g46460, Glyma19g05310, Glyma20g21400, Glyma20g27100, Glyma20g34170
